Amino acid metabolism > glutamate group amino acid biosynthesis > glutamate-derived amino acids > arginine > carbamoyl phosphate synthetase heterodimer
Physcomitrium patens, MapMan bin assignment (MapMan store resource 542)

Identifier: 4.1.1.2.1
Parent bin: Amino acid metabolism > glutamate group amino acid biosynthesis > glutamate-derived amino acids > arginine
Child terms with annotated genes: Amino acid metabolism > glutamate group amino acid biosynthesis > glutamate-derived amino acids > arginine > carbamoyl phosphate synthetase heterodimer > large subunit (3); Amino acid metabolism > glutamate group amino acid biosynthesis > glutamate-derived amino acids > arginine > carbamoyl phosphate synthetase heterodimer > small subunit (3)

Amino acid metabolism > glutamate group amino acid biosynthesis > glutamate-derived amino acids > arginine > carbamoyl phosphate synthetase heterodimer > large subunit (3):
pp3c1_18250v3.1, pp3c2_19430v3.1, pp3s46_240v3.1

Amino acid metabolism > glutamate group amino acid biosynthesis > glutamate-derived amino acids > arginine > carbamoyl phosphate synthetase heterodimer > small subunit (3):
- pp3c11_11760v3.1
- pp3c7_8810v3.1
- pp3s46_240v3.1
